Organism: Verminephrobacter eiseniae EF01-2. Proteins placed by automatic annotation (unreviewed entries).

Sub-pathway: CDP-diacylglycerol from sn-glycerol 3-phosphate
Step 3 of 3: phosphatidate cytidylyltransferase (EC 2.7.7.41). Genes: Veis_1443 (A1WHU7)
  a 1,2-diacyl-sn-glycero-3-phosphate + CTP + H(+) = a CDP-1,2-diacyl-sn-glycerol + diphosphate [RHEA:16229]

Pathway: CDP-diacylglycerol biosynthesis (phospholipid metabolism) in Verminephrobacter eiseniae EF01-2.
